Johann Efraín (PW123870)

Organism: Homo sapiens
Category: Metabolic

Compounds and other labels in the diagram
Glucosa; Glucosa 6-fosfato

Reactions among these elements
1. Glucosa <=> Glucosa 6-fosfato